AGORA2 Actinomyces johnsonii F0542: Glycerophospholipid metabolism
Organism: Actinomyces johnsonii F0542
124 reactions and 21 genes.

reaction | equation | compartment | EC | gene rule | PMID
AGPAT120: 1-tetradecanoyl-sn-glycerol 3-phosphate O-acyltransferase (n-C12:0) | 1-acyl-sn-glycerol 3-phosphate(2-) + Dodecanoyl-ACP (n-C12:0ACP) -> acyl carrier protein + 1,2-didodecanoyl-sn-glycerol 3-phosphate | cytosol | 2.3.1.51 | HMPREF1979_RS04780 or HMPREF1979_RS03230 or HMPREF1979_RS04970 | -
2MBCOATA: 2-methylbutanoyl-CoA[acyl-carrier-protein] transferase | 2-methylbutanoyl-CoA(4-) + acyl carrier protein <-> 2-methylbutanoyl-ACP,2-methylbutyryl-ACP + CoA | cytosol | 2.3.1.180 | HMPREF1979_RS07705 | -
AIHPDCOATA: 14-methyl-hexa-decanoyl-ACP[acyl-carrier-protein] transferase | 14-methyl-hexa-decanoyl-ACP + CoA <-> acyl carrier protein + fa12coa,Anteiso-C17:0 CoA Anteisoheptadecanoyl-CoA | cytosol | 2.3.1.180 | HMPREF1979_RS07705 | -
AIPDCOATA: 12-methyl-tetra-decanoyl-ACP[acyl-carrier-protein] transferase | 12-methyl-tetra-decanoyl-ACP + CoA <-> acyl carrier protein + fa4coa,Anteiso-C15:0 CoA Anteisopentadecanoyl-CoA | cytosol | 2.3.1.180 | HMPREF1979_RS07705 | -
IBCOATA: 2-methylpropionyl-CoA[acyl-carrier-protein] transferase | acyl carrier protein + isobutyryl-CoA(4-) <-> 2-methylpropionyl-ACP,isobutyryl-ACP + CoA | cytosol | 2.3.1.180 | HMPREF1979_RS07705 | -
IHDCOATA: 14-methyl-pentadecanoyl-ACP[acyl-carrier-protein] transferase | 14-methyl-pentadecanoyl-ACP + CoA <-> acyl carrier protein + fa6coa,Iso-C16:0 CoA Isohexadecanoyl-CoA | cytosol | 2.3.1.180 | HMPREF1979_RS07705 | -
IHPDCOATA: 15-methyl-hexa-decanoyl-ACP[acyl-carrier-protein] transferase | 15-methyl-hexa-decanoyl-ACP + CoA <-> acyl carrier protein + fa11coa, Iso-C17:0 CoA Isoheptadecanoyl-CoA | cytosol | 2.3.1.180 | HMPREF1979_RS07705 | -
IPDCOATA: 13-methyl-tetra-decanoyl-ACP[acyl-carrier-protein] transferase | 13-methyl-tetra-decanoyl-ACP + CoA <-> acyl carrier protein + fa3coa,Iso-C15:0 CoA Isopentadecanoyl-CoA | cytosol | 2.3.1.180 | HMPREF1979_RS07705 | -
ITDCOATA: 12-methyl-tridecanoyl-ACP[acyl-carrier-protein] transferase | 12-methyl-tridecanoyl-ACP + CoA <-> acyl carrier protein + fa1coa,Iso-C14:0 CoA Isotetradecanoyl-CoA | cytosol | 2.3.1.180 | HMPREF1979_RS07705 | -
IVCOATA: 3-methylbutanoyl-CoA[acyl-carrier-protein] transferase | acyl carrier protein + Isovaleryl-CoA <-> 3-methylbutanoyl-ACP,isovaleryl-ACP + CoA | cytosol | 2.3.1.180 | HMPREF1979_RS07705 | -
PMTCOATA: hexadecanoyl-ACP[acyl-carrier-protein] transferase | CoA + Palmitoyl-ACP (n-C16:0ACP) <-> acyl carrier protein + Palmitoyl-CoA (n-C16:0CoA) | cytosol | 2.3.1.180 | HMPREF1979_RS07705 | -
STCOATA: stearyl-ACP[acyl-carrier-protein] transferase | CoA + Octadecanoyl-ACP (n-C18:0ACP) <-> acyl carrier protein + Stearoyl-CoA (n-C18:0CoA) | cytosol | 2.3.1.180 | HMPREF1979_RS07705 | -
TDCOATA: tetradecanoyl-ACP[acyl-carrier-protein] transferase | CoA + Myristoyl-ACP (n-C14:0ACP) <-> acyl carrier protein + Tetradecanoyl-CoA (n-C14:0CoA) | cytosol | 2.3.1.180 | HMPREF1979_RS07705 | -
ACOAAGPAT140: myristoyl-1-acylglycerol-3-phosphate O-acyltransferase | 1-tetradecanoyl-sn-glycerol 3-phosphate + Tetradecanoyl-CoA (n-C14:0CoA) -> CoA + 1,2-ditetradecanoyl-sn-glycerol 3-phosphate | cytosol | 2.3.1.51 | HMPREF1979_RS03230 or HMPREF1979_RS04780 or HMPREF1979_RS04970 | -
DASYN140: CDP-diacylglycerol synthetase (n-C14:0) | CTP + H+ + 1,2-ditetradecanoyl-sn-glycerol 3-phosphate -> CDP-1,2-ditetradecanoylglycerol + Diphosphate | cytosol | 2.7.7.41 | HMPREF1979_RS08630 or HMPREF1979_RS03225 | -
PGSA140: Phosphatidylglycerol synthase (n-C14:0) | CDP-1,2-ditetradecanoylglycerol + Glycerol 3-phosphate -> CMP + H+ + Phosphatidylglycerophosphate (ditetradecanoyl, n-C14:0) | cytosol | 2.7.8.5 | HMPREF1979_RS10455 or HMPREF1979_RS00310 or HMPREF1979_RS03220 | -
ACOAAGPAT180: stearoyl-1-acylglycerol-3-phosphate O-acyltransferase | 1-octadecanoyl-sn-glycerol 3-phosphate + Stearoyl-CoA (n-C18:0CoA) -> CoA + 1,2-dioctadecanoyl-sn-glycerol 3-phosphate | cytosol | 2.3.1.51 | HMPREF1979_RS04970 or HMPREF1979_RS04780 or HMPREF1979_RS03230 | -
DASYN180: CDP-diacylglycerol synthetase (n-C18:0) | CTP + H+ + 1,2-dioctadecanoyl-sn-glycerol 3-phosphate -> CDP-1,2-dioctadecanoylglycerol + Diphosphate | cytosol | 2.7.7.41 | HMPREF1979_RS08630 or HMPREF1979_RS03225 | -
PGSA180: Phosphatidylglycerol synthase (n-C18:0) | CDP-1,2-dioctadecanoylglycerol + Glycerol 3-phosphate -> CMP + H+ + Phosphatidylglycerophosphate (dioctadecanoyl, n-C18:0) | cytosol | 2.7.8.5 | HMPREF1979_RS03220 or HMPREF1979_RS00310 or HMPREF1979_RS10455 | -
PGPP180: phosphatidylglycerol phosphate phosphatase (n-C18:0) | H2O + Phosphatidylglycerophosphate (dioctadecanoyl, n-C18:0) -> Phosphatidylglycerol (dioctadecanoyl, n-C18:0) + phosphate | cytosol | 3.1.3.27 | - | -
CLPNS180: stearoyl-cardiolipin synthase | 2 Phosphatidylglycerol (dioctadecanoyl, n-C18:0) <-> cardiolipin (tetraoctadecanoyl, n-C18:0) + Glycerol | cytosol | 2.7.8.- | HMPREF1979_RS07520 | -
CLPNS140: myristoyl-cardiolipin synthase | 2 Phosphatidylglycerol (ditetradecanoyl, n-C14:0) <-> cardiolipin (tetratetradecanoyl, n-C14:0) + Glycerol | cytosol | 2.7.8.- | HMPREF1979_RS07520 | -
CLPNS160: palmitoyl-cardiolipin synthase | 2 Phosphatidylglycerol (dihexadecanoyl, n-C16:0) <-> cardiolipin (tetrahexadecanoyl, n-C16:0) + Glycerol | cytosol | 2.7.8.- | HMPREF1979_RS07520 | -
CLPNSAI15: anteisopentadecanoyl-cardiolipin synthase | 2 Phosphatidylglycerol (12-methyl-tetradecanoyl, anteiso-C15) <-> cardiolipin (12-methyl-tetradecanoyl, anteiso-C15) + Glycerol | cytosol | 2.7.8.- | HMPREF1979_RS07520 | -
CLPNSAI17: anteisoheptadecanoyl-cardiolipin synthase | 2 Phosphatidylglycerol (14-methyl-hexadecanoyl, anteiso-C17) <-> cardiolipin (14-methyl-hexadecanoyl, anteiso-C17) + Glycerol | cytosol | 2.7.8.- | HMPREF1979_RS07520 | -
CLPNSI14: isotetradecanoyl-cardiolipin synthase | 2 Phosphatidylglycerol (12-methyltridecanoyl, iso-C14) <-> cardiolipin (12-methyl-tridecanoyl, iso-C14) + Glycerol | cytosol | 2.7.8.- | HMPREF1979_RS07520 | -
CLPNSI15: isopentadecanoyl-cardiolipin synthase | 2 Phosphatidylglycerol (13-methyltetradecanoyl, iso-C15) <-> cardiolipin (13-methyl-tetradecanoyl, iso-C15) + Glycerol | cytosol | 2.7.8.- | HMPREF1979_RS07520 | -
CLPNSI16: isohexadecanoyl-cardiolipin synthase | 2 Phosphatidylglycerol (14-methylpentadecanoyl, iso-C16) <-> cardiolipin (14-methyl-pentadecanoyl, iso-C16) + Glycerol | cytosol | 2.7.8.- | HMPREF1979_RS07520 | -
CLPNSI17: isoheptadecanoyl-cardiolipin synthase | 2 Phosphatidylglycerol (15-methyl-hexadecanoyl, iso-C17) <-> cardiolipin (15-methyl-hexadecanoyl, iso-C17) + Glycerol | cytosol | 2.7.8.- | HMPREF1979_RS07520 | -
GLYK: Glycerol Kinase | ATP + Glycerol -> ADP + Glycerol 3-phosphate + H+ | cytosol | 2.7.1.30 | HMPREF1979_RS03795 | -
G3PAT180: glycerol-3-phosphate acyltransferase (C18:0) | Glycerol 3-phosphate + Octadecanoyl-ACP (n-C18:0ACP) -> 1-octadecanoyl-sn-glycerol 3-phosphate + acyl carrier protein | cytosol | 2.3.1.15 | - | -
AGPAT180: 1-octadecanoyl-sn-glycerol 3-phosphate O-acyltransferase (n-C18:0) | 1-octadecanoyl-sn-glycerol 3-phosphate + Octadecanoyl-ACP (n-C18:0ACP) -> acyl carrier protein + 1,2-dioctadecanoyl-sn-glycerol 3-phosphate | cytosol | 2.3.1.51 | HMPREF1979_RS04970 or HMPREF1979_RS04780 or HMPREF1979_RS03230 | -
LPLIPAL1A180: Lysophospholipase L1 (2-acylglycerophosphotidate, n-C18:0) | 1-octadecanoyl-sn-glycerol 3-phosphate + H2O -> Glycerol 3-phosphate + H+ + octadecanoate (n-C18:0) | cytosol | 3.1.1.5 | HMPREF1979_RS05625 or HMPREF1979_RS00240 or HMPREF1979_RS03290 or HMPREF1979_RS03360 | -
G3PATAI17: anteisoheptadecanoyl-glycerol-3-phosphate O-acyltransferase | fa12coa,Anteiso-C17:0 CoA Anteisoheptadecanoyl-CoA + Glycerol 3-phosphate -> 1-anteisoheptadecanoyl-sn-glycerol 3-phosphate (14-methyl-hexadecanoyl, anteiso-C17) + CoA | cytosol | 2.3.1.15 | - | -
ACOAAGPATAI17: anteisoheptadecanoyl-1-acylglycerol-3-phosphate O-acyltransferase | 1-anteisoheptadecanoyl-sn-glycerol 3-phosphate (14-methyl-hexadecanoyl, anteiso-C17) + fa12coa,Anteiso-C17:0 CoA Anteisoheptadecanoyl-CoA -> CoA + 1,2-dianteisoheptadecanoyl-sn-glycerol 3-phosphate (14-methyl-hexadecanoyl, anteiso-C17) | cytosol | 2.3.1.51 | HMPREF1979_RS04970 or HMPREF1979_RS03230 or HMPREF1979_RS04780 | -
DASYNAI17: anteisoheptadecanoyl-phosphatidate cytidylyltransferase | CTP + H+ + 1,2-dianteisoheptadecanoyl-sn-glycerol 3-phosphate (14-methyl-hexadecanoyl, anteiso-C17) -> CDP-1,2-dianteisoheptadecanoylglycerol (14-methyl-hexadecanoyl, anteiso-C17) + Diphosphate | cytosol | 2.7.7.41 | HMPREF1979_RS08630 or HMPREF1979_RS03225 | -
PGSAAI17: anteisoheptadecanoyl-CDPdiacylglycerolsn-glycerol-3-phosphate 3-phosphatidyltransferase | CDP-1,2-dianteisoheptadecanoylglycerol (14-methyl-hexadecanoyl, anteiso-C17) + Glycerol 3-phosphate -> CMP + H+ + Phosphatidylglycerophosphate (14-methyl-hexadecanoyl, anteiso-C17) | cytosol | 2.7.8.5 | HMPREF1979_RS10455 or HMPREF1979_RS00310 or HMPREF1979_RS03220 | -
PGPPAI17: anteisoheptadecanoyl-Phosphatidylglycerophosphate phosphohydrolase | H2O + Phosphatidylglycerophosphate (14-methyl-hexadecanoyl, anteiso-C17) -> Phosphatidylglycerol (14-methyl-hexadecanoyl, anteiso-C17) + phosphate | cytosol | 3.1.3.27 | - | -
PSSAAI17: anteisoheptadecanoyl-CDPdiacylglycerol-serine O-phosphatidyltransferase | CDP-1,2-dianteisoheptadecanoylglycerol (14-methyl-hexadecanoyl, anteiso-C17) + L-serine -> CMP + H+ + Phosphatidylserine (14-methyl-hexadecanoyl, anteiso-C17) | cytosol | 2.7.8.8 | - | -
PSDAI17: anteisoheptadecanoyl-phosphatidylserine decarboxylase | H+ + Phosphatidylserine (14-methyl-hexadecanoyl, anteiso-C17) -> CO2 + Phosphatidylethanolamine (14-methyl-hexadecanoyl, anteiso-C17) | cytosol | 4.1.1.65 | - | -
G3PATI17: isoheptadecanoyl-glycerol-3-phosphate O-acyltransferase | Glycerol 3-phosphate + fa11coa, Iso-C17:0 CoA Isoheptadecanoyl-CoA -> 1-isoheptadecanoyl-sn-glycerol 3-phosphate (15-methyl-hexadecanoyl, iso-C17) + CoA | cytosol | 2.3.1.15 | - | -
ACOAAGPATI17: isoheptadecanoyl-1-acylglycerol-3-phosphate O-acyltransferase | 1-isoheptadecanoyl-sn-glycerol 3-phosphate (15-methyl-hexadecanoyl, iso-C17) + fa11coa, Iso-C17:0 CoA Isoheptadecanoyl-CoA -> CoA + 1,2-diisoheptadecanoyl-sn-glycerol 3-phosphate (15-methyl-hexadecanoyl, iso-C17) | cytosol | 2.3.1.51 | HMPREF1979_RS04780 or HMPREF1979_RS03230 or HMPREF1979_RS04970 | -
DASYNI17: isoheptadecanoyl-phosphatidate cytidylyltransferase | CTP + H+ + 1,2-diisoheptadecanoyl-sn-glycerol 3-phosphate (15-methyl-hexadecanoyl, iso-C17) -> CDP-1,2-diisoheptadecanoylglycerol (15-methyl-hexadecanoyl, iso-C17) + Diphosphate | cytosol | 2.7.7.41 | HMPREF1979_RS03225 or HMPREF1979_RS08630 | -
PGSAI17: isoheptadecanoyl-CDPdiacylglycerolsn-glycerol-3-phosphate 3-phosphatidyltransferase | CDP-1,2-diisoheptadecanoylglycerol (15-methyl-hexadecanoyl, iso-C17) + Glycerol 3-phosphate -> CMP + H+ + Phosphatidylglycerophosphate (15-methyl-hexadecanoyl, iso-C17) | cytosol | 2.7.8.5 | HMPREF1979_RS00310 or HMPREF1979_RS10455 or HMPREF1979_RS03220 | -
PGPPI17: isoheptadecanoyl-Phosphatidylglycerophosphate phosphohydrolase | H2O + Phosphatidylglycerophosphate (15-methyl-hexadecanoyl, iso-C17) -> Phosphatidylglycerol (15-methyl-hexadecanoyl, iso-C17) + phosphate | cytosol | 3.1.3.27 | - | -
PSSAI17: isoheptadecanoyl-CDPdiacylglycerol-serine O-phosphatidyltransferase | CDP-1,2-diisoheptadecanoylglycerol (15-methyl-hexadecanoyl, iso-C17) + L-serine -> CMP + H+ + Phosphatidylserine (15-methyl-hexadecanoyl, iso-C17) | cytosol | 2.7.8.8 | - | -
PSDI17: isoheptadecanoyl-phosphatidylserine decarboxylase | H+ + Phosphatidylserine (15-methyl-hexadecanoyl, iso-C17) -> CO2 + Phosphatidylethanolamine (15-methyl-hexadecanoyl, iso-C17) | cytosol | 4.1.1.65 | - | -
G3PCT: glycerol-3-phosphate cytidylyltransferase | CTP + Glycerol 3-phosphate + H+ -> CDPglycerol + Diphosphate | cytosol | 2.7.7.39 | HMPREF1979_RS03115 or HMPREF1979_RS09155 or HMPREF1979_RS01080 | -
G3PD1: Glycerol-3-Phosphate Dehydrogenase (NAD) | Glycerol 3-phosphate + NAD+ <-> Dihydroxyacetone phosphate + H+ + NADH | cytosol | 1.1.1.94 | HMPREF1979_RS04965 | -
G3PD2: glycerol-3-phosphate dehydrogenase (NADP) | Glycerol 3-phosphate + NADP+ -> Dihydroxyacetone phosphate + H+ + NADPH | cytosol | 1.1.1.94 | HMPREF1979_RS04965 | -
PGSA120: Phosphatidylglycerol synthase (n-C12:0) | CDP-1,2-didodecanoylglycerol + Glycerol 3-phosphate -> CMP + H+ + Phosphatidylglycerophosphate (didodecanoyl, n-C12:0) | cytosol | 2.7.8.5 | HMPREF1979_RS00310 or HMPREF1979_RS10455 or HMPREF1979_RS03220 | -
PGSA141: Phosphatidylglycerol synthase (n-C14:1) | CDP-1,2-ditetradec-7-enoylglycerol + Glycerol 3-phosphate -> CMP + H+ + Phosphatidylglycerophosphate (ditetradec-7-enoyl, n-C14:1) | cytosol | 2.7.8.5 | HMPREF1979_RS03220 or HMPREF1979_RS00310 or HMPREF1979_RS10455 | -
PGSA160: Phosphatidylglycerol synthase (n-C16:0) | CDP-1,2-dihexadecanoylglycerol + Glycerol 3-phosphate -> CMP + H+ + Phosphatidylglycerophosphate (dihexadecanoyl, n-C16:0) | cytosol | 2.7.8.5 | HMPREF1979_RS03220 or HMPREF1979_RS10455 or HMPREF1979_RS00310 | -
PGSA161: Phosphatidylglycerol synthase (n-C16:1) | CDP-1,2-dihexadec-9-enoylglycerol + Glycerol 3-phosphate -> CMP + H+ + Phosphatidylglycerophosphate (dihexadec-9-enoyl, n-C16:1) | cytosol | 2.7.8.5 | HMPREF1979_RS00310 or HMPREF1979_RS10455 or HMPREF1979_RS03220 | -
PGSA181: Phosphatidylglycerol synthase (n-C18:1) | CDP-1,2-dioctadec-11-enoylglycerol + Glycerol 3-phosphate -> CMP + H+ + Phosphatidylglycerophosphate (dioctadec-11-enoyl, n-C18:1) | cytosol | 2.7.8.5 | HMPREF1979_RS10455 or HMPREF1979_RS00310 or HMPREF1979_RS03220 | -
PGSAAI15: anteisopentadecanoyl-CDPdiacylglycerolsn-glycerol-3-phosphate 3-phosphatidyltransferase | CDP-1,2-dianteisopentadecanoylglycerol (12-methyl-tetradecanoyl, anteiso-C15) + Glycerol 3-phosphate -> CMP + H+ + Phosphatidylglycerophosphate (12-methyl-tetradecanoyl, anteiso-C15) | cytosol | 2.7.8.5 | HMPREF1979_RS03220 or HMPREF1979_RS00310 or HMPREF1979_RS10455 | -
PGSAI14: isotetradecanoyl-CDPdiacylglycerolsn-glycerol-3-phosphate 3-phosphatidyltransferase | CDP-1,2-diisotetradecanoylglycerol (12-methyl-tridecanoyl, iso-C14) + Glycerol 3-phosphate -> CMP + H+ + Phosphatidylglycerophosphate (12-methyltridecanoyl, iso-C14) | cytosol | 2.7.8.5 | HMPREF1979_RS03220 or HMPREF1979_RS00310 or HMPREF1979_RS10455 | -
PGSAI15: isopentadecanoyl-CDPdiacylglycerolsn-glycerol-3-phosphate 3-phosphatidyltransferase | CDP-1,2-diisopentadecanoylglycerol (13-methyl-tetradecanoyl, iso-C15) + Glycerol 3-phosphate -> CMP + H+ + Phosphatidylglycerophosphate (13-methyltetradecanoyl, iso-C15) | cytosol | 2.7.8.5 | HMPREF1979_RS10455 or HMPREF1979_RS00310 or HMPREF1979_RS03220 | -
PGSAI16: isohexadecanoyl-CDPdiacylglycerolsn-glycerol-3-phosphate 3-phosphatidyltransferase | CDP-1,2-diisohexadecanoylglycerol (14-methyl-pentadecanoyl, iso-C16) + Glycerol 3-phosphate -> CMP + H+ + Phosphatidylglycerophosphate (14-methylpentadecanoyl, iso-C16) | cytosol | 2.7.8.5 | HMPREF1979_RS03220 or HMPREF1979_RS00310 or HMPREF1979_RS10455 | -
PSSA180: Phosphatidylserine syntase (n-C18:0) | CDP-1,2-dioctadecanoylglycerol + L-serine -> CMP + H+ + phosphatidylserine (dioctadecanoyl, n-C18:0) | cytosol | 2.7.8.8 | - | -
PSD180: Phosphatidylserine decarboxylase (n-C18:0) | H+ + phosphatidylserine (dioctadecanoyl, n-C18:0) -> CO2 + phosphatidylethanolamine (dioctadecanoyl, n-C18:0) | cytosol | 4.1.1.65 | - | -
ACOAAGPAT160: palmitoyl-1-acylglycerol-3-phosphate O-acyltransferase | 1-hexadecanoyl-sn-glycerol 3-phosphate + Palmitoyl-CoA (n-C16:0CoA) -> CoA + 1,2-dihexadecanoyl-sn-glycerol 3-phosphate | cytosol | 2.3.1.51 | HMPREF1979_RS04970 or HMPREF1979_RS03230 or HMPREF1979_RS04780 | -
DASYN160: CDP-diacylglycerol synthetase (n-C16:0) | CTP + H+ + 1,2-dihexadecanoyl-sn-glycerol 3-phosphate -> CDP-1,2-dihexadecanoylglycerol + Diphosphate | cytosol | 2.7.7.41 | HMPREF1979_RS03225 or HMPREF1979_RS08630 | -
ACOAAGPATI14: isotetradecanoyl-1-acylglycerol-3-phosphate O-acyltransferase | 1-isotetradecanoyl-sn-glycerol 3-phosphate (12-methyl-tridecanoyl, iso-C14) + fa1coa,Iso-C14:0 CoA Isotetradecanoyl-CoA -> CoA + H+ + 1,2-diisotetradecanoyl-sn-glycerol 3-phosphate (12-methyl-tridecanoyl, iso-C14) | cytosol | 2.3.1.51 | HMPREF1979_RS04780 or HMPREF1979_RS03230 or HMPREF1979_RS04970 | -
DASYNI14: isotetradecanoyl-phosphatidate cytidylyltransferase | CTP + H+ + 1,2-diisotetradecanoyl-sn-glycerol 3-phosphate (12-methyl-tridecanoyl, iso-C14) -> CDP-1,2-diisotetradecanoylglycerol (12-methyl-tridecanoyl, iso-C14) + Diphosphate | cytosol | 2.7.7.41 | HMPREF1979_RS03225 or HMPREF1979_RS08630 | -
ACOAAGPATI15: isopentadecanoyl-1-acylglycerol-3-phosphate O-acyltransferase | 1-isopentadecanoyl-sn-glycerol 3-phosphate (13-methyl-tetradecanoyl, iso-C15) + fa3coa,Iso-C15:0 CoA Isopentadecanoyl-CoA -> CoA + H+ + 1,2-diisopentadecanoyl-sn-glycerol 3-phosphate (13-methyl-tetradecanoyl, iso-C15) | cytosol | 2.3.1.51 | HMPREF1979_RS04970 or HMPREF1979_RS03230 or HMPREF1979_RS04780 | -
DASYNI15: isopentadecanoyl-phosphatidate cytidylyltransferase | CTP + H+ + 1,2-diisopentadecanoyl-sn-glycerol 3-phosphate (13-methyl-tetradecanoyl, iso-C15) -> CDP-1,2-diisopentadecanoylglycerol (13-methyl-tetradecanoyl, iso-C15) + Diphosphate | cytosol | 2.7.7.41 | HMPREF1979_RS03225 or HMPREF1979_RS08630 | -
ACOAAGPATI16: isohexadecanoyl-1-acylglycerol-3-phosphate O-acyltransferase | 1-isohexadecanoyl-sn-glycerol 3-phosphate (14-methyl-pentadecanoyl, iso-C16) + fa6coa,Iso-C16:0 CoA Isohexadecanoyl-CoA -> CoA + H+ + 1,2-diisohexadecanoyl-sn-glycerol 3-phosphate (14-methyl-pentadecanoyl, iso-C16) | cytosol | 2.3.1.51 | HMPREF1979_RS04970 or HMPREF1979_RS03230 or HMPREF1979_RS04780 | -
DASYNI16: isohexadecanoyl-phosphatidate cytidylyltransferase | CTP + H+ + 1,2-diisohexadecanoyl-sn-glycerol 3-phosphate (14-methyl-pentadecanoyl, iso-C16) -> CDP-1,2-diisohexadecanoylglycerol (14-methyl-pentadecanoyl, iso-C16) + Diphosphate | cytosol | 2.7.7.41 | HMPREF1979_RS08630 or HMPREF1979_RS03225 | -
ACOAAGPATAI15: anteisopentadecanoyl-1-acylglycerol-3-phosphate O-acyltransferase | 1-anteisopentadecanoyl-sn-glycerol 3-phosphate (12-methyl-tetradecanoyl, anteiso-C15) + fa4coa,Anteiso-C15:0 CoA Anteisopentadecanoyl-CoA -> CoA + H+ + 1,2-dianteisopentadecanoyl-sn-glycerol 3-phosphate (12-methyl-tetradecanoyl, anteiso-C15) | cytosol | 2.3.1.51 | HMPREF1979_RS04780 or HMPREF1979_RS03230 or HMPREF1979_RS04970 | -
DASYNAI15: anteisopentadecanoyl-phosphatidate cytidylyltransferase | CTP + H+ + 1,2-dianteisopentadecanoyl-sn-glycerol 3-phosphate (12-methyl-tetradecanoyl, anteiso-C15) -> CDP-1,2-dianteisopentadecanoylglycerol (12-methyl-tetradecanoyl, anteiso-C15) + Diphosphate | cytosol | 2.7.7.41 | HMPREF1979_RS08630 or HMPREF1979_RS03225 | -
DASYN120: CDP-diacylglycerol synthetase (n-C12:0) | CTP + H+ + 1,2-didodecanoyl-sn-glycerol 3-phosphate -> CDP-1,2-didodecanoylglycerol + Diphosphate | cytosol | 2.7.7.41 | HMPREF1979_RS08630 or HMPREF1979_RS03225 | -
AGPAT140: 1-tetradecanoyl-sn-glycerol 3-phosphate O-acyltransferase (n-C14:0) | 1-tetradecanoyl-sn-glycerol 3-phosphate + Myristoyl-ACP (n-C14:0ACP) -> acyl carrier protein + 1,2-ditetradecanoyl-sn-glycerol 3-phosphate | cytosol | 2.3.1.51 | HMPREF1979_RS04970 or HMPREF1979_RS04780 or HMPREF1979_RS03230 | -
AGPAT141: 1-tetradec-7-enoyl-sn-glycerol 3-phosphate O-acyltransferase (n-C14:1) | 1-tetradec-7-enoyl-sn-glycerol 3-phosphate + cis-tetradec-7-enoyl-[acyl-carrier protein] (n-C14:1) -> acyl carrier protein + 1,2-ditetradec-7-enoyl-sn-glycerol 3-phosphate | cytosol | 2.3.1.51 | HMPREF1979_RS04970 or HMPREF1979_RS04780 or HMPREF1979_RS03230 | -
DASYN141: CDP-diacylglycerol synthetase (n-C14:1) | CTP + H+ + 1,2-ditetradec-7-enoyl-sn-glycerol 3-phosphate -> CDP-1,2-ditetradec-7-enoylglycerol + Diphosphate | cytosol | 2.7.7.41 | HMPREF1979_RS08630 or HMPREF1979_RS03225 | -
AGPAT160: 1-hexadecanoyl-sn-glycerol 3-phosphate O-acyltransferase (n-C16:0) | 1-hexadecanoyl-sn-glycerol 3-phosphate + Palmitoyl-ACP (n-C16:0ACP) -> acyl carrier protein + 1,2-dihexadecanoyl-sn-glycerol 3-phosphate | cytosol | 2.3.1.51 | HMPREF1979_RS03230 or HMPREF1979_RS04780 or HMPREF1979_RS04970 | -
AGPAT161: 1-hexadec-7-enoyl-sn-glycerol 3-phosphate O-acyltransferase (n-C16:1) | 1-hexadec-9-enoyl-sn-glycerol 3-phosphate + cis-hexadec-9-enoyl-[acyl-carrier protein] (n-C16:1) -> acyl carrier protein + 1,2-dihexadec-9-enoyl-sn-glycerol 3-phosphate | cytosol | 2.3.1.51 | HMPREF1979_RS04780 or HMPREF1979_RS03230 or HMPREF1979_RS04970 | -
DASYN161: CDP-diacylglycerol synthetase (n-C16:1) | CTP + H+ + 1,2-dihexadec-9-enoyl-sn-glycerol 3-phosphate -> CDP-1,2-dihexadec-9-enoylglycerol + Diphosphate | cytosol | 2.7.7.41 | HMPREF1979_RS08630 or HMPREF1979_RS03225 | -
AGPAT181: 1-octadec-7-enoyl-sn-glycerol 3-phosphate O-acyltransferase (n-C18:1) | 1-octadec-11-enoyl-sn-glycerol 3-phosphate + cis-octadec-11-enoyl-[acyl-carrier protein] (n-C18:1) -> acyl carrier protein + 1,2-dioctadec-11-enoyl-sn-glycerol 3-phosphate | cytosol | 2.3.1.51 | HMPREF1979_RS04970 or HMPREF1979_RS03230 or HMPREF1979_RS04780 | -
DASYN181: CDP-diacylglycerol synthetase (n-C18:1) | CTP + H+ + 1,2-dioctadec-11-enoyl-sn-glycerol 3-phosphate -> CDP-1,2-dioctadec-11-enoylglycerol + Diphosphate | cytosol | 2.7.7.41 | HMPREF1979_RS03225 or HMPREF1979_RS08630 | -
GPDDA1: Glycerophosphodiester Phosphodiesterase (Glycerophosphocholine) | sn-Glycero-3-phosphocholine + H2O -> Choline + Glycerol 3-phosphate + H+ | cytosol | 3.1.4.2, 3.1.4.46 | HMPREF1979_RS06570 or HMPREF1979_RS13620 | -
LPLIPAL1A120: Lysophospholipase L1 (2-acylglycerophosphotidate, n-C12:0) | 1-acyl-sn-glycerol 3-phosphate(2-) + H2O -> laurate + Glycerol 3-phosphate + H+ | cytosol | 3.1.1.5 | HMPREF1979_RS05625 or HMPREF1979_RS00240 or HMPREF1979_RS03290 or HMPREF1979_RS03360 | -
LPLIPAL1A140: Lysophospholipase L1 (2-acylglycerophosphotidate, n-C14:0) | 1-tetradecanoyl-sn-glycerol 3-phosphate + H2O -> Glycerol 3-phosphate + H+ + tetradecanoate (n-C14:0) | cytosol | 3.1.1.5 | HMPREF1979_RS03290 or HMPREF1979_RS03360 or HMPREF1979_RS05625 or HMPREF1979_RS00240 | -
LPLIPAL1A141: Lysophospholipase L1 (2-acylglycerophosphotidate, n-C14:1) | 1-tetradec-7-enoyl-sn-glycerol 3-phosphate + H2O -> Glycerol 3-phosphate + H+ + tetradecenoate (n-C14:1) | cytosol | 3.1.1.5 | HMPREF1979_RS00240 or HMPREF1979_RS05625 or HMPREF1979_RS03360 or HMPREF1979_RS03290 | -
LPLIPAL1A160: Lysophospholipase L1 (2-acylglycerophosphotidate, n-C16:0) | 1-hexadecanoyl-sn-glycerol 3-phosphate + H2O -> Glycerol 3-phosphate + H+ + Hexadecanoate (n-C16:0) | cytosol | 3.1.1.5 | HMPREF1979_RS05625 or HMPREF1979_RS00240 or HMPREF1979_RS03290 or HMPREF1979_RS03360 | -
LPLIPAL1A161: Lysophospholipase L1 (2-acylglycerophosphotidate, n-C16:1) | 1-hexadec-9-enoyl-sn-glycerol 3-phosphate + H2O -> Glycerol 3-phosphate + H+ + Hexadecenoate (n-C16:1) | cytosol | 3.1.1.5 | HMPREF1979_RS03290 or HMPREF1979_RS03360 or HMPREF1979_RS00240 or HMPREF1979_RS05625 | -
LPLIPAL1A181: Lysophospholipase L1 (2-acylglycerophosphotidate, n-C18:1) | 1-octadec-11-enoyl-sn-glycerol 3-phosphate + H2O -> Glycerol 3-phosphate + H+ + octadecenoate (n-C18:1) | cytosol | 3.1.1.5 | HMPREF1979_RS05625 or HMPREF1979_RS00240 or HMPREF1979_RS03360 or HMPREF1979_RS03290 | -
LPLIPAL1E120: Lysophospholipase L1 (2-acylglycerophosphoethanolamine, n-C12:0) | 1-Acyl-sn-glycero-3-phosphoethanolamine (n-C12:0) + H2O -> laurate + sn-Glycero-3-phosphoethanolamine + H+ | cytosol | 3.1.1.5 | HMPREF1979_RS05625 or HMPREF1979_RS00240 or HMPREF1979_RS03290 or HMPREF1979_RS03360 | -
GPDDA2: Glycerophosphodiester phosphodiesterase (Glycerophosphoethanolamine) | sn-Glycero-3-phosphoethanolamine + H2O -> Ethanolamine + Glycerol 3-phosphate + H+ | cytosol | 3.1.4.46 | HMPREF1979_RS13620 or HMPREF1979_RS06570 | -
LPLIPAL1E140: Lysophospholipase L1 (2-acylglycerophosphoethanolamine, n-C14:0) | 1-Acyl-sn-glycero-3-phosphoethanolamine (n-C14:0) + H2O -> sn-Glycero-3-phosphoethanolamine + H+ + tetradecanoate (n-C14:0) | cytosol | 3.1.1.5 | HMPREF1979_RS03360 or HMPREF1979_RS03290 or HMPREF1979_RS05625 or HMPREF1979_RS00240 | -
LPLIPAL1E141: Lysophospholipase L1 (2-acylglycerophosphoethanolamine, n-C14:1) | 1-Acyl-sn-glycero-3-phosphoethanolamine (n-C14:1) + H2O -> sn-Glycero-3-phosphoethanolamine + H+ + tetradecenoate (n-C14:1) | cytosol | 3.1.1.5 | HMPREF1979_RS03360 or HMPREF1979_RS03290 or HMPREF1979_RS00240 or HMPREF1979_RS05625 | -
LPLIPAL1E160: Lysophospholipase L1 (2-acylglycerophosphoethanolamine, n-C16:0) | 1-Acyl-sn-glycero-3-phosphoethanolamine (n-C16:0) + H2O -> sn-Glycero-3-phosphoethanolamine + H+ + Hexadecanoate (n-C16:0) | cytosol | 3.1.1.5 | HMPREF1979_RS03360 or HMPREF1979_RS03290 or HMPREF1979_RS00240 or HMPREF1979_RS05625 | -
LPLIPAL1E161: Lysophospholipase L1 (2-acylglycerophosphoethanolamine, n-C16:1) | 1-Acyl-sn-glycero-3-phosphoethanolamine (n-C16:1) + H2O -> sn-Glycero-3-phosphoethanolamine + H+ + Hexadecenoate (n-C16:1) | cytosol | 3.1.1.5 | HMPREF1979_RS00240 or HMPREF1979_RS05625 or HMPREF1979_RS03360 or HMPREF1979_RS03290 | -
LPLIPAL1E180: Lysophospholipase L1 (2-acylglycerophosphoethanolamine, n-C18:0) | 1-Acyl-sn-glycero-3-phosphoethanolamine (n-C18:0) + H2O -> sn-Glycero-3-phosphoethanolamine + H+ + octadecanoate (n-C18:0) | cytosol | 3.1.1.5 | HMPREF1979_RS03290 or HMPREF1979_RS03360 or HMPREF1979_RS00240 or HMPREF1979_RS05625 | -
LPLIPAL1E181: Lysophospholipase L1 (2-acylglycerophosphoethanolamine, n-C18:1) | 1-Acyl-sn-glycero-3-phosphoethanolamine (n-C18:1) + H2O -> sn-Glycero-3-phosphoethanolamine + H+ + octadecenoate (n-C18:1) | cytosol | 3.1.1.5 | HMPREF1979_RS00240 or HMPREF1979_RS05625 or HMPREF1979_RS03290 or HMPREF1979_RS03360 | -
LPLIPAL1G120: Lysophospholipase L1 (2-acylglycerophosphoglycerol, n-C12:0) | 1-Acyl-sn-glycero-3-phosphoglycerol (n-C12:0) + H2O -> laurate + Glycerophosphoglycerol + H+ | cytosol | 3.1.1.5 | HMPREF1979_RS00240 or HMPREF1979_RS05625 or HMPREF1979_RS03360 or HMPREF1979_RS03290 | -
GPDDA4: Glycerophosphodiester phosphodiesterase (Glycerophosphoglycerol) | Glycerophosphoglycerol + H2O -> Glycerol 3-phosphate + Glycerol + H+ | cytosol | 3.1.4.46 | HMPREF1979_RS06570 or HMPREF1979_RS13620 | -
LPLIPAL1G140: Lysophospholipase L1 (2-acylglycerophosphoglycerol, n-C14:0) | 1-Acyl-sn-glycero-3-phosphoglycerol (n-C14:0) + H2O -> Glycerophosphoglycerol + H+ + tetradecanoate (n-C14:0) | cytosol | 3.1.1.5 | HMPREF1979_RS03360 or HMPREF1979_RS03290 or HMPREF1979_RS05625 or HMPREF1979_RS00240 | -
LPLIPAL1G141: Lysophospholipase L1 (2-acylglycerophosphoglycerol, n-C14:1) | 1-Acyl-sn-glycero-3-phosphoglycerol (n-C14:1) + H2O -> Glycerophosphoglycerol + H+ + tetradecenoate (n-C14:1) | cytosol | 3.1.1.5 | HMPREF1979_RS00240 or HMPREF1979_RS05625 or HMPREF1979_RS03290 or HMPREF1979_RS03360 | -
LPLIPAL1G160: Lysophospholipase L1 (2-acylglycerophosphoglycerol, n-C16:0) | 1-Acyl-sn-glycero-3-phosphoglycerol (n-C16:0) + H2O -> Glycerophosphoglycerol + H+ + Hexadecanoate (n-C16:0) | cytosol | 3.1.1.5 | HMPREF1979_RS03360 or HMPREF1979_RS03290 or HMPREF1979_RS05625 or HMPREF1979_RS00240 | -
LPLIPAL1G161: Lysophospholipase L1 (2-acylglycerophosphoglycerol, n-C16:1) | 1-Acyl-sn-glycero-3-phosphoglycerol (n-C16:1) + H2O -> Glycerophosphoglycerol + H+ + Hexadecenoate (n-C16:1) | cytosol | 3.1.1.5 | HMPREF1979_RS00240 or HMPREF1979_RS05625 or HMPREF1979_RS03290 or HMPREF1979_RS03360 | -
LPLIPAL1G180: Lysophospholipase L1 (2-acylglycerophosphoglycerol, n-C18:0) | 1-Acyl-sn-glycero-3-phosphoglycerol (n-C18:0) + H2O -> Glycerophosphoglycerol + H+ + octadecanoate (n-C18:0) | cytosol | 3.1.1.5 | HMPREF1979_RS00240 or HMPREF1979_RS05625 or HMPREF1979_RS03360 or HMPREF1979_RS03290 | -
LPLIPAL1G181: Lysophospholipase L1 (2-acylglycerophosphoglycerol, n-C18:1) | 1-Acyl-sn-glycero-3-phosphoglycerol (n-C18:1) + H2O -> Glycerophosphoglycerol + H+ + octadecenoate (n-C18:1) | cytosol | 3.1.1.5 | HMPREF1979_RS00240 or HMPREF1979_RS05625 or HMPREF1979_RS03360 or HMPREF1979_RS03290 | -
LPLIPAL2A120: Lysophospholipase L2 (2-acylglycerophosphotidate, n-C12:0) | 2-dodecanoyl-sn-glycerol 3-phosphate + H2O -> laurate + Glycerol 3-phosphate + 2 H+ | cytosol | 3.1.1.5 | HMPREF1979_RS03290 or HMPREF1979_RS03360 or HMPREF1979_RS00240 or HMPREF1979_RS05625 | -
LPLIPAL2A140: Lysophospholipase L2 (2-acylglycerophosphotidate, n-C14:0) | 2-tetradecanoyl-sn-glycerol 3-phosphate + H2O -> Glycerol 3-phosphate + 2 H+ + tetradecanoate (n-C14:0) | cytosol | 3.1.1.5 | HMPREF1979_RS03360 or HMPREF1979_RS03290 or HMPREF1979_RS00240 or HMPREF1979_RS05625 | -
LPLIPAL2A141: Lysophospholipase L2 (2-acylglycerophosphotidate, n-C14:1) | 2-tetradec-7-enoyl-sn-glycerol 3-phosphate + H2O -> Glycerol 3-phosphate + 2 H+ + tetradecenoate (n-C14:1) | cytosol | 3.1.1.5 | HMPREF1979_RS03360 or HMPREF1979_RS03290 or HMPREF1979_RS00240 or HMPREF1979_RS05625 | -
LPLIPAL2A160: Lysophospholipase L2 (2-acylglycerophosphotidate, n-C16:0) | 2-hexadecanoyl-sn-glycerol 3-phosphate + H2O -> Glycerol 3-phosphate + 2 H+ + Hexadecanoate (n-C16:0) | cytosol | 3.1.1.5 | HMPREF1979_RS00240 or HMPREF1979_RS05625 or HMPREF1979_RS03360 or HMPREF1979_RS03290 | -
LPLIPAL2A161: Lysophospholipase L2 (2-acylglycerophosphotidate, n-C16:1) | 2-hexadec-9-enoyl-sn-glycerol 3-phosphate + H2O -> Glycerol 3-phosphate + 2 H+ + Hexadecenoate (n-C16:1) | cytosol | 3.1.1.5 | HMPREF1979_RS03290 or HMPREF1979_RS03360 or HMPREF1979_RS05625 or HMPREF1979_RS00240 | -
LPLIPAL2A180: Lysophospholipase L2 (2-acylglycerophosphotidate, n-C18:0) | 2-octadecanoyl-sn-glycerol 3-phosphate + H2O -> Glycerol 3-phosphate + 2 H+ + octadecanoate (n-C18:0) | cytosol | 3.1.1.5 | HMPREF1979_RS05625 or HMPREF1979_RS00240 or HMPREF1979_RS03290 or HMPREF1979_RS03360 | -
LPLIPAL2A181: Lysophospholipase L2 (2-acylglycerophosphotidate, n-C18:1) | 2-octadec-11-enoyl-sn-glycerol 3-phosphate + H2O -> Glycerol 3-phosphate + 2 H+ + octadecenoate (n-C18:1) | cytosol | 3.1.1.5 | HMPREF1979_RS05625 or HMPREF1979_RS00240 or HMPREF1979_RS03360 or HMPREF1979_RS03290 | -
LPLIPAL2E120: Lysophospholipase L2 (2-acylglycerophosphoethanolamine, n-C12:0) | 2-Acyl-sn-glycero-3-phosphoethanolamine (n-C12:0) + H2O -> laurate + sn-Glycero-3-phosphoethanolamine + H+ | cytosol | 3.1.1.5 | HMPREF1979_RS03360 or HMPREF1979_RS03290 or HMPREF1979_RS05625 or HMPREF1979_RS00240 | -
LPLIPAL2E140: Lysophospholipase L2 (2-acylglycerophosphoethanolamine, n-C14:0) | 2-Acyl-sn-glycero-3-phosphoethanolamine (n-C14:0) + H2O -> sn-Glycero-3-phosphoethanolamine + H+ + tetradecanoate (n-C14:0) | cytosol | 3.1.1.5 | HMPREF1979_RS03290 or HMPREF1979_RS03360 or HMPREF1979_RS00240 or HMPREF1979_RS05625 | -
LPLIPAL2E141: Lysophospholipase L2 (2-acylglycerophosphoethanolamine, n-C14:1) | 2-Acyl-sn-glycero-3-phosphoethanolamine (n-C14:1) + H2O -> sn-Glycero-3-phosphoethanolamine + H+ + tetradecenoate (n-C14:1) | cytosol | 3.1.1.5 | HMPREF1979_RS03360 or HMPREF1979_RS03290 or HMPREF1979_RS05625 or HMPREF1979_RS00240 | -
LPLIPAL2E160: Lysophospholipase L2 (2-acylglycerophosphoethanolamine, n-C16:0) | 2-Acyl-sn-glycero-3-phosphoethanolamine (n-C16:0) + H2O -> sn-Glycero-3-phosphoethanolamine + H+ + Hexadecanoate (n-C16:0) | cytosol | 3.1.1.5 | HMPREF1979_RS00240 or HMPREF1979_RS05625 or HMPREF1979_RS03360 or HMPREF1979_RS03290 | -
LPLIPAL2E161: Lysophospholipase L2 (2-acylglycerophosphoethanolamine, n-C16:1) | 2-Acyl-sn-glycero-3-phosphoethanolamine (n-C16:1) + H2O -> sn-Glycero-3-phosphoethanolamine + H+ + Hexadecenoate (n-C16:1) | cytosol | 3.1.1.5 | HMPREF1979_RS00240 or HMPREF1979_RS05625 or HMPREF1979_RS03360 or HMPREF1979_RS03290 | -
LPLIPAL2E180: Lysophospholipase L2 (2-acylglycerophosphoethanolamine, n-C18:0) | 2-Acyl-sn-glycero-3-phosphoethanolamine (n-C18:0) + H2O -> sn-Glycero-3-phosphoethanolamine + H+ + octadecanoate (n-C18:0) | cytosol | 3.1.1.5 | HMPREF1979_RS00240 or HMPREF1979_RS05625 or HMPREF1979_RS03360 or HMPREF1979_RS03290 | -
LPLIPAL2E181: Lysophospholipase L2 (2-acylglycerophosphoethanolamine, n-C18:1) | 2-Acyl-sn-glycero-3-phosphoethanolamine (n-C18:1) + H2O -> sn-Glycero-3-phosphoethanolamine + H+ + octadecenoate (n-C18:1) | cytosol | 3.1.1.5 | HMPREF1979_RS00240 or HMPREF1979_RS05625 or HMPREF1979_RS03290 or HMPREF1979_RS03360 | -
LPLIPAL2G120: Lysophospholipase L2 (2-acylglycerophosphoglycerol, n-C12:0) | 2-Acyl-sn-glycero-3-phosphoglycerol (n-C12:0) + H2O -> laurate + Glycerophosphoglycerol + H+ | cytosol | 3.1.1.5 | HMPREF1979_RS00240 or HMPREF1979_RS05625 or HMPREF1979_RS03360 or HMPREF1979_RS03290 | -
LPLIPAL2G140: Lysophospholipase L2 (2-acylglycerophosphoglycerol, n-C14:0) | 2-Acyl-sn-glycero-3-phosphoglycerol (n-C14:0) + H2O -> Glycerophosphoglycerol + H+ + tetradecanoate (n-C14:0) | cytosol | 3.1.1.5 | HMPREF1979_RS05625 or HMPREF1979_RS00240 or HMPREF1979_RS03290 or HMPREF1979_RS03360 | -
LPLIPAL2G141: Lysophospholipase L2 (2-acylglycerophosphoglycerol, n-C14:1) | 2-Acyl-sn-glycero-3-phosphoglycerol (n-C14:1) + H2O -> Glycerophosphoglycerol + H+ + tetradecenoate (n-C14:1) | cytosol | 3.1.1.5 | HMPREF1979_RS00240 or HMPREF1979_RS05625 or HMPREF1979_RS03290 or HMPREF1979_RS03360 | -
LPLIPAL2G160: Lysophospholipase L2 (2-acylglycerophosphoglycerol, n-C16:0) | 2-Acyl-sn-glycero-3-phosphoglycerol (n-C16:0) + H2O -> Glycerophosphoglycerol + H+ + Hexadecanoate (n-C16:0) | cytosol | 3.1.1.5 | HMPREF1979_RS00240 or HMPREF1979_RS05625 or HMPREF1979_RS03360 or HMPREF1979_RS03290 | -
LPLIPAL2G161: Lysophospholipase L2 (2-acylglycerophosphoglycerol, n-C16:1) | 2-Acyl-sn-glycero-3-phosphoglycerol (n-C16:1) + H2O -> Glycerophosphoglycerol + H+ + Hexadecenoate (n-C16:1) | cytosol | 3.1.1.5 | HMPREF1979_RS03360 or HMPREF1979_RS03290 or HMPREF1979_RS00240 or HMPREF1979_RS05625 | -
LPLIPAL2G180: Lysophospholipase L2 (2-acylglycerophosphoglycerol, n-C18:0) | 2-Acyl-sn-glycero-3-phosphoglycerol (n-C18:0) + H2O -> Glycerophosphoglycerol + H+ + octadecanoate (n-C18:0) | cytosol | 3.1.1.5 | HMPREF1979_RS03290 or HMPREF1979_RS03360 or HMPREF1979_RS00240 or HMPREF1979_RS05625 | -
LPLIPAL2G181: Lysophospholipase L2 (2-acylglycerophosphoglycerol, n-C18:1) | 2-Acyl-sn-glycero-3-phosphoglycerol (n-C18:1) + H2O -> Glycerophosphoglycerol + H+ + octadecenoate (n-C18:1) | cytosol | 3.1.1.5 | HMPREF1979_RS00240 or HMPREF1979_RS05625 or HMPREF1979_RS03360 or HMPREF1979_RS03290 | -